A KEGG organism pathway
Organism: Sulfolobus sp. E11-6 (Prokaryotes > Archaea > Thermoproteota > Sulfolobus)
Genes are placed on KEGG's reference pathway by orthology. The organism may not use every step.

## Reactions
- Tetrahydrofolate <=> 5,10-Methylenetetrahydrofolate. 5,10-Methylenetetrahydrofolate + Glycine + H2O <=> Tetrahydrofolate + L-Serine (R00945, EC 2.1.2.1). Catalysed by glycine hydroxymethyltransferase: GFS33_00770.
- Tetrahydrofolate <=> 5,10-Methylenetetrahydrofolate. [Protein]-S8-aminomethyldihydrolipoyllysine + Tetrahydrofolate <=> Dihydrolipoylprotein + 5,10-Methylenetetrahydrofolate + Ammonia (R04125, EC 2.1.2.10). Catalysed by glycine cleavage system T protein (aminomethyltransferase): gcvT (GFS33_12710).
- 5,10-Methylenetetrahydrofolate <=> Tetrahydrofolate. 5,10-Methylenetetrahydrofolate + dUMP + NADPH + H+ <=> Tetrahydrofolate + dTMP + NADP+ (R06613, EC 2.1.1.148). Catalysed by thymidylate synthase (FAD): GFS33_01795.
- 5,10-Methenyltetrahydrofolate => Folinic acid. Folinic acid <=> 5,10-Methenyltetrahydrofolate + H2O (R02300, EC 2.1.2.10). Catalysed by glycine cleavage system T protein (aminomethyltransferase): gcvT.
- Folinic acid => 5,10-Methenyltetrahydrofolate. ATP + Folinic acid + H+ <=> ADP + Orthophosphate + 5,10-Methenyltetrahydrofolate (R02301, EC 6.3.3.2). Catalysed by 5-formyltetrahydrofolate cyclo-ligase: GFS33_01085.

This pathway is One carbon pool by folate - Sulfolobus sp. E11-6.
KEGG pathway sulo00670
Class: Metabolism > Metabolism of cofactors and vitamins

## Modules complete in this genome
- Glycine cleavage system (M00621)
